Cpap
Organism: Rattus norvegicus (translated from human by orthology)
Identifier: D4A194

Regulation collected from pathway and interaction resources:
Phosphorylation at Ser416 by A0A8I5ZXM5 [PhosphoSite]